Organism: Aquilegia coerulea
Source: AcoeruleaCyc enzyme list, placed on PMN pathways by enzyme name (computationally predicted pathway/genome database)

Reactions in order:
1. H+ + prephenate => 3-phenyl-2-oxopropanoate + H2O + CO2 (EC 4.2.1.51)
   enzyme: prephenate dehydratase, encoded by Aqcoe2G137400, Aqcoe2G137200, Aqcoe4G202500, Aqcoe1G230700
2. L-phenylalanine + 2-oxoglutarate <=> 3-phenyl-2-oxopropanoate + L-glutamate (EC 2.6.1.57)
   no enzyme is linked to this step in the database
   follows step 3
3. L-tyrosine + 3-phenyl-2-oxopropanoate <=> 3-(4-hydroxyphenyl)pyruvate + L-phenylalanine (EC 2.6.1.57)
   no enzyme is linked to this step in the database
   follows step 1
4. 3-(4-hydroxyphenyl)pyruvate + dioxygen => CO2 + homogentisate (EC 1.13.11.27)
   enzyme: 4-hydroxyphenylpyruvate dioxygenase, encoded by Aqcoe4G125800, Aqcoe1G209600, Aqcoe1G209500

Genes (7): Aqcoe2G137400, Aqcoe2G137200, Aqcoe4G202500, Aqcoe1G230700, Aqcoe4G125800, Aqcoe1G209600, Aqcoe1G209500

Pathway name: L-phenylalanine biosynthesis III (cytosolic, plants)

Identifier: PWY-7432
Pathway class: L-phenylalanine Biosynthesis
Evidence in the reference record: computational

Summary (from the reference record of this pathway):
Phenylalanine is one of the three proteinogenic aromatic amino acids produced only in plants and microorganisms which represents a central metabolite to which a major portion (~30%) of the carbon flux from photosynthesis is being directed [PMID 22554242]. Moreover, L-phenylalanine is precursor for a plethora of compounds which have been shown to be involved in plant defense (flavonoids - [PMID 11743081, 22404468]), signaling and protection (isoflavonoids - [PMID 12644640, 20921162]), reproduction (phenylpropanoids and volatiles - [PMID 20035037]) and general plant fitness (e.g. vitamin E - vitamin E biosynthesis (tocopherols); plastoquinone - plastoquinol-9 biosynthesis I; suberin - suberin monomers biosynthesis). The biosynthesis of L-phenylalanine has been known to comprise two major pathways, the pathway in plants via L-arogenate [PMID 20215586, 17726025] and the pathway via 2-oxo-3-phenylpropanoate utilized in microbes [PMID 15753077]. The plant pathway has been claimed to occur exclusively in plastids (reviewed in [PMID 22554242]). However, this all-plastidal paradigm was challenged when a cytosolic aromatic amino acid transaminase (PPY-AT) was detected in Petunia x hybrida which significantly contributed to the cellular L-phenylalanine biosynthesis. The PPY-AT was shown to exhibit an unusual substrate preference for L-tyrosine as amino donor and 2-oxo-3-phenylpropanoate as substrate forming L-phenylalanine and 4-hydroxyphenylpyruvate. Although PPY-AT also could utilize L-glutamate for L-phenylalanine formation the catalytic efficiency was clearly lower. The tyrosine:phenylpyruvate aminotransferase also catalyzed the corresponding reverse reactions with both co-substrates, i.e. 4-hydroxyphenylpyruvate and 2-oxoglutarate, respectively but with considerably less activity. The new cytosolic aromatic amino acid transaminase step was discussed as mediator for the interconnection of L-tyrosine catabolismus and L-phenylalanine anabolismus which will add another level of complexity to L-phenylalanine metabolism in plants [PMID 24270997]. The exactly same forward and reverse reactions were also carried out by a Cucumis melo aromatic amino acid transaminase [PMID 24270997] which had been previously reported to be involved in the formation of L-phenylalanine-derived volatiles in melon [PMID 20065117]. The generated 4-hydroxyphenylpyruvate produced in the forward reaction with 2-oxo-3-phenylpropanoate and L-tyrosine has been proposed to be involved in the formation of homogentisate which in turn for example feeds into vitamin E (tocopherols and tocotrienols) biosynthesis (e.g. vitamin E biosynthesis (tocotrienols)) [PMID 24270997]. The preceding enzymatic step in the pathway converting prephenate to 2-oxo-3-phenylpropanoate catalyzed by prephenyl dehydratase (PDT) remains to be elucidated although the catalytic activity was observed in extracts from Petunia petals [PMID 24270997].
